A KEGG organism pathway
Organism: Conger conger (European conger) (Eukaryotes > Animals > Fishes > other Teleostei)
Genes are placed on KEGG's reference pathway by orthology. The organism may not use every step.

Reaction sequence 1
(1) Ammonia => Carbamoyl phosphate. 2 ATP + Ammonia + CO2 + H2O <=> 2 ADP + Orthophosphate + Carbamoyl phosphate (R00149, EC 6.3.4.16). Catalysed by carbamoyl-phosphate synthase (ammonia): cps1 (133123781).
(2) Carbamoyl phosphate + L-Ornithine => L-Citrulline. Carbamoyl phosphate + L-Ornithine <=> Orthophosphate + L-Citrulline (R01398, EC 2.1.3.3). Catalysed by ornithine carbamoyltransferase: otc (133116395).
(3) L-Citrulline + L-Aspartate => N-(L-Arginino)succinate. ATP + L-Citrulline + L-Aspartate <=> AMP + Diphosphate + N-(L-Arginino)succinate (R01954, EC 6.3.4.5). Catalysed by argininosuccinate synthase: ass1 (133141492).
(4) N-(L-Arginino)succinate => L-Arginine + Fumarate. N-(L-Arginino)succinate <=> Fumarate + L-Arginine (R01086, EC 4.3.2.1). Catalysed by argininosuccinate lyase: asl (133132633).
(5) L-Arginine => L-Ornithine + Urea. L-Arginine + H2O <=> L-Ornithine + Urea (R00551, EC 3.5.3.1). Catalysed by arginase: arg2 (133112088), arg1 (133122522).

Reaction sequence 2 (genes listed for only part of it)
(1) Ammonia => L-Glutamine. ATP + L-Glutamate + Ammonia <=> ADP + Orthophosphate + L-Glutamine (R00253, EC 6.3.1.2). Catalysed by glutamine synthetase: glulb (133127430), 133128733, 133141557, 133141692, 133141693, 133141699, 133141700, 133141797, 133141849, 133141862, 133141864, 133141901, 133141959.
(2) L-Glutamine => Carbamoyl phosphate. 2 ATP + L-Glutamine + HCO3- + H2O <=> 2 ADP + Orthophosphate + L-Glutamate + Carbamoyl phosphate (R00575, EC 6.3.5.5). Catalysed by carbamoyl-phosphate synthase / aspartate carbamoyltransferase / dihydroorotase: cad (133128153).
(3) Carbamoyl phosphate => L-Citrulline. Reaction R01398 (otc), as in step 2 of reaction sequence 1.
(4) L-Citrulline => N-(L-Arginino)succinate. Reaction R01954 (ass1), as in step 3 of reaction sequence 1.
(5) N-(L-Arginino)succinate => L-Arginine. Reaction R01086 (asl), as in step 4 of reaction sequence 1.
(6) L-Arginine => CO2 + Ammonia. Reaction R13308. No gene is listed for this step.

Further reactions
* L-Glutamate => N-Acetyl-L-glutamate. Acetyl-CoA + L-Glutamate <=> CoA + N-Acetyl-L-glutamate (R00259, EC 2.3.1.1). Catalysed by N-acetylglutamate synthase: nags (133115093).
* N-Acetylornithine => L-Ornithine. N-Acetylornithine + H2O <=> Acetate + L-Ornithine (R00669, EC 3.5.1.14). Catalysed by aminoacylase: 133109577.
* L-Glutamate <=> Ammonia. L-Glutamate + NAD+ + H2O <=> 2-Oxoglutarate + Ammonia + NADH + H+ (R00243, EC 1.4.1.3). Catalysed by glutamate dehydrogenase (NAD(P)+): 133118208, glud1b (133121709).
* L-Glutamate <=> Ammonia. L-Glutamate + NADP+ + H2O <=> 2-Oxoglutarate + Ammonia + NADPH + H+ (R00248, EC 1.4.1.3). Catalysed by glutamate dehydrogenase (NAD(P)+): 133118208, glud1b.
* L-Arginine <=> L-Citrulline. 2 L-Arginine + 4 Oxygen + 3 NADPH + 3 H+ <=> 2 Nitric oxide + 2 L-Citrulline + 3 NADP+ + 4 H2O (R00557, EC 1.14.13.39). Catalysed by nitric-oxide synthase, brain: nos1 (133140652).
* L-Glutamine => Ammonia. L-Glutamine + H2O <=> L-Glutamate + Ammonia (R00256, EC 3.5.1.2, 6.3.5.5). Catalysed by glutaminase: 133109784, glsl (133111374), 133116225, glsb (133123334), 133138279; carbamoyl-phosphate synthase / aspartate carbamoyltransferase / dihydroorotase: cad.
* 2-Oxoglutarate => L-Glutamate. L-Alanine + 2-Oxoglutarate <=> Pyruvate + L-Glutamate (R00258, EC 2.6.1.2). Catalysed by alanine transaminase: 133111569, 133126315, 133127468, gpt2 (133130728), gpt (133136822), 133137639, 133137643.
* 2-Oxoglutarate => L-Glutamate. L-Aspartate + 2-Oxoglutarate <=> Oxaloacetate + L-Glutamate (R00355, EC 2.6.1.1). Catalysed by aspartate aminotransferase, cytoplasmic: 133115379, 133118603, 133140002; aspartate aminotransferase, mitochondrial: 133130368.

The pathway described above: Arginine biosynthesis - Conger conger (European conger)
KEGG pathway ccog00220
Class: Metabolism > Amino acid metabolism

Modules complete in this genome
* Urea cycle (M00029)
* Arginine biosynthesis, ornithine => arginine (M00844)
